# Biosynthesis of various plant secondary metabolites - Pedobacter ginsengisoli
KEGG pathway pgs00999
Organism: Pedobacter ginsengisoli (Prokaryotes > Bacteria > Bacteroidota > Pedobacter)
Projected from a reference pathway through KEGG orthologs, so not all of it need apply to this organism.
Only part of this genome's gene assignments is listed here.
Class: Metabolism > Biosynthesis of other secondary metabolites

Reactions:
L-Methionine => S-Adenosyl-L-methionine. Orthophosphate + Diphosphate + S-Adenosyl-L-methionine <=> ATP + L-Methionine + H2O (R00177, EC 2.5.1.6). Catalysed by S-adenosylmethionine synthetase: CPT03_17500.
cis-beta-D-Glucosyl-2-hydroxycinnamate => cis-2-Hydroxycinnamate. cis-beta-D-Glucosyl-2-hydroxycinnamate + H2O <=> cis-2-Hydroxycinnamate + D-Glucose (R04998, EC 3.2.1.21). Catalysed by beta-glucosidase: CPT03_02440, CPT03_04345, CPT03_15260; beta-glucosidase: CPT03_21485.
